Protein ubiquitination in Stachybotrys chartarum IBT 7711

Class: Protein modification. Proteins placed by automatic annotation (unreviewed entries).

Other members. Genes: S7711_09155 (A0A084AHP4), S7711_07512 (A0A084AK50), S7711_05864 (A0A084AKM9), S7711_01900 (A0A084AMS7), S7711_07967 (A0A084ANB6), S7711_05101 (A0A084ANV2), S7711_03012 (A0A084APC3), S7711_04565 (A0A084APT4), S7711_05509 (A0A084AS20), S7711_07675 (A0A084AWF4), S7711_07688 (A0A084AWG9), S7711_03184 (A0A084AWL9), S7711_03747 (A0A084AWT8), S7711_06475 (A0A084AXB4), S7711_04003 (A0A084AXF6), S7711_08662 (A0A084AYT7), S7711_01091 (A0A084B4E6)
